Organism: Alcanivorax sediminis. Proteins placed by automatic annotation (unreviewed entries).

Sub-pathway: prephenate from chorismate
Step 1 of 1: chorismate mutase (EC 5.4.99.5); prephenate dehydratase (EC 4.2.1.51). Genes: pheA (GFN93_09340, A0A6N7LT71)
  chorismate = prephenate [RHEA:13897]
  prephenate + H(+) = 3-phenylpyruvate + CO2 + H2O [RHEA:21648]

Pathway: prephenate biosynthesis (metabolic intermediate biosynthesis) in Alcanivorax sediminis.
